Organism: Streptococcus pneumoniae R6. Proteins placed by automatic annotation (unreviewed entries).

Sub-pathway: 5-amino-1-(5-phospho-D-ribosyl)imidazole-4-carboxylate from 5-amino-1-(5-phospho-D-ribosyl)imidazole (N5-CAIR route)
Step 1 of 2: 5-(carboxyamino)imidazole ribonucleotide synthase (EC 6.3.4.18). Genes: purK (spr0054, Q8DRL8)
  5-amino-1-(5-phospho-beta-D-ribosyl)imidazole + hydrogencarbonate + ATP = 5-carboxyamino-1-(5-phospho-D-ribosyl)imidazole + ADP + phosphate + 2 H(+) [RHEA:19317]
Step 2 of 2: 5-(carboxyamino)imidazole ribonucleotide mutase (EC 5.4.99.18). Genes: purE (spr0053, Q8DRL9)
  5-carboxyamino-1-(5-phospho-D-ribosyl)imidazole + H(+) = 5-amino-1-(5-phospho-D-ribosyl)imidazole-4-carboxylate [RHEA:13193]

Sub-pathway: 5-amino-1-(5-phospho-D-ribosyl)imidazole-4-carboxamide from 5-amino-1-(5-phospho-D-ribosyl)imidazole-4-carboxylate
Step 2 of 2: adenylosuccinate lyase (EC 4.3.2.2). Genes: purB (spr0056, Q8DRL7)
  (2S)-2-[5-amino-1-(5-phospho-beta-D-ribosyl)imidazole-4-carboxamido]succinate = 5-amino-1-(5-phospho-beta-D-ribosyl)imidazole-4-carboxamide + fumarate [RHEA:23920]
  N(6)-(1,2-dicarboxyethyl)-AMP = fumarate + AMP [RHEA:16853]

Sub-pathway: N(1)-(5-phospho-D-ribosyl)glycinamide from 5-phospho-alpha-D-ribose 1-diphosphate
Step 1 of 2: amidophosphoribosyltransferase (EC 2.4.2.14). Genes: purF (spr0047, Q8DRM5)
  5-phospho-beta-D-ribosylamine + L-glutamate + diphosphate = 5-phospho-alpha-D-ribose 1-diphosphate + L-glutamine + H2O [RHEA:14905]

Sub-pathway: N(2)-formyl-N(1)-(5-phospho-D-ribosyl)glycinamide from N(1)-(5-phospho-D-ribosyl)glycinamide (10-formyl THF route)
Step 1 of 1: phosphoribosylglycinamide formyltransferase 1 (EC 2.1.2.2). Genes: purN (spr0049, Q8DRM3)
  N(1)-(5-phospho-beta-D-ribosyl)glycinamide + (6R)-10-formyltetrahydrofolate = N(2)-formyl-N(1)-(5-phospho-beta-D-ribosyl)glycinamide + (6S)-5,6,7,8-tetrahydrofolate + H(+) [RHEA:15053]

Pathway: IMP biosynthesis via de novo pathway (purine metabolism) in Streptococcus pneumoniae R6.
